# Lipopolysaccharide biosynthesis - Pseudomonas graminis
KEGG pathway pgg00540
Organism: Pseudomonas graminis (Prokaryotes > Bacteria > other Gammaproteobacteria > Pseudomonas)
Projected from a reference pathway through KEGG orthologs, so not all of it need apply to this organism.
Class: Metabolism > Glycan biosynthesis and metabolism

Lipopolysaccharide (LPS) is the major component of the outer membrane of Gram-negative bacteria consisting of three domains: a hydrophobic anchor called lipid A, a non-repeating core oligosaccharide (OS) and a repetitive glycan polymer called O-antigen or O-polysaccharide (O-PS). The enzymes for the biosynthesis of lipid A are well conserved among Gram-negative bacterial species. The core OS connecting lipid A with O-antigen is divided into inner and outer parts. Five core types, K-12 and R1-R4, are identified in Escherichia coli, with the common inner part composed of Kdo (ketodeoxyoctulosonic acid) and Hep (heptose) residues and the outer part made of various sugar residues. O-antigen is the most variable part used for serotyping of pathogenic Escherichia coli, where about 170 types are known. All three domains are involved in toxicity, pathogenicity, antimicrobial resistance and other activities.

KDO2-lipid A biosynthesis, Raetz pathway, LpxL-LpxM type (module M00060, partly present):
Step 1: UDP-N-acetyl-alpha-D-glucosamine => UDP-3-O-(3-hydroxytetradecanoyl)-N-acetylglucosamine. (3R)-3-Hydroxytetradecanoyl-[acyl-carrier protein] + UDP-N-acetyl-alpha-D-glucosamine <=> Acyl-carrier protein + UDP-3-O-(3-hydroxytetradecanoyl)-N-acetylglucosamine (R04567, EC 2.3.1.129). Catalysed by UDP-N-acetylglucosamine acyltransferase: FX982_02569.
Step 2: UDP-3-O-(3-hydroxytetradecanoyl)-N-acetylglucosamine => UDP-3-O-(3-hydroxytetradecanoyl)-D-glucosamine. UDP-3-O-(3-hydroxytetradecanoyl)-N-acetylglucosamine + H2O <=> UDP-3-O-(3-hydroxytetradecanoyl)-D-glucosamine + Acetate (R04587, EC 3.5.1.108). Catalysed by UDP-3-O-[3-hydroxymyristoyl] N-acetylglucosamine deacetylase: FX982_00565.
Step 3: UDP-3-O-(3-hydroxytetradecanoyl)-D-glucosamine => UDP-2,3-bis(3-hydroxytetradecanoyl)glucosamine. UDP-3-O-(3-hydroxytetradecanoyl)-D-glucosamine + (3R)-3-Hydroxytetradecanoyl-[acyl-carrier protein] <=> UDP-2,3-bis(3-hydroxytetradecanoyl)glucosamine + Acyl-carrier protein (R04550, EC 2.3.1.191). Catalysed by UDP-3-O-[3-hydroxymyristoyl] glucosamine N-acyltransferase: FX982_02567.
Step 4: UDP-2,3-bis(3-hydroxytetradecanoyl)glucosamine => Lipid X. UDP-2,3-bis(3-hydroxytetradecanoyl)glucosamine + H2O <=> UMP + Lipid X (R04549, EC 3.6.1.54). Catalysed by UDP-2,3-diacylglucosamine hydrolase: FX982_02858.
Step 5: UDP-2,3-bis(3-hydroxytetradecanoyl)glucosamine + Lipid X => Lipid A disaccharide. UDP-2,3-bis(3-hydroxytetradecanoyl)glucosamine + Lipid X <=> UDP + Lipid A disaccharide (R04606, EC 2.4.1.182). Catalysed by lipid-A-disaccharide synthase: FX982_02570.
Step 6: Lipid A disaccharide => 2,3,2'3'-Tetrakis(3-hydroxytetradecanoyl)-D-glucosaminyl-1,6-beta-D-glucosamine 1,4'-bisphosphate. ATP + Lipid A disaccharide <=> ADP + 2,3,2'3'-Tetrakis(3-hydroxytetradecanoyl)-D-glucosaminyl-1,6-beta-D-glucosamine 1,4'-bisphosphate (R04657, EC 2.7.1.130). Catalysed by tetraacyldisaccharide 4'-kinase: FX982_00040.
Step 7: 2,3,2'3'-Tetrakis(3-hydroxytetradecanoyl)-D-glucosaminyl-1,6-beta-D-glucosamine 1,4'-bisphosphate => 3-Deoxy-D-manno-octulosonyl-lipid IV(A). 2,3,2'3'-Tetrakis(3-hydroxytetradecanoyl)-D-glucosaminyl-1,6-beta-D-glucosamine 1,4'-bisphosphate + CMP-3-deoxy-D-manno-octulosonate <=> 3-Deoxy-D-manno-octulosonyl-lipid IV(A) + CMP (R04658, EC 2.4.99.12). Catalysed by 3-deoxy-D-manno-octulosonic-acid transferase: FX982_01990.
Step 8: 3-Deoxy-D-manno-octulosonyl-lipid IV(A) => KDO2-lipid IVA. 3-Deoxy-D-manno-octulosonyl-lipid IV(A) + CMP-3-deoxy-D-manno-octulosonate <=> KDO2-lipid IVA + CMP (R05074, EC 2.4.99.13). Catalysed by 3-deoxy-D-manno-octulosonic-acid transferase: FX982_01990.
Step 9: KDO2-lipid IVA => Lauroyl-KDO2-lipid IV(A). Dodecanoyl-[acyl-carrier protein] + KDO2-lipid IVA <=> Lauroyl-KDO2-lipid IV(A) + Acyl-carrier protein (R05146, EC 2.3.1.241). Catalysed by Kdo2-lipid IVA lauroyltransferase/acyltransferase: FX982_01480, FX982_02730.
Step 10: Lauroyl-KDO2-lipid IV(A) => KDO2-lipid A. Reaction R05075. No gene is listed for this step.

Further reactions:
1-Dephospho-KDO2-lipid A => 1-PEtN-KDO2-lipid A. Phosphatidylethanolamine + 1-Dephospho-KDO2-lipid A <=> Diacylglycerol + 1-PEtN-KDO2-lipid A (R12202, EC 2.7.8.43). Catalysed by lipid A ethanolaminephosphotransferase: FX982_02665, FX982_04549.
Undecaprenyl phosphate alpha-L-Ara4N + 2,3,2'3'-Tetrakis(3-hydroxytetradecanoyl)-D-glucosaminyl-1,6-beta-D-glucosamine 1,4'-bisphosphate => Lipid IIA. Undecaprenyl phosphate alpha-L-Ara4N + 2,3,2'3'-Tetrakis(3-hydroxytetradecanoyl)-D-glucosaminyl-1,6-beta-D-glucosamine 1,4'-bisphosphate <=> Lipid IIA + di-trans,poly-cis-Undecaprenyl phosphate (R09773, EC 2.4.2.43). Catalysed by 4-amino-4-deoxy-L-arabinose transferase: FX982_03610.
Lipid IVB => Deacyl-lipid IVB. Lipid IVB + H2O <=> Deacyl-lipid IVB + (R)-3-Hydroxymyristic acid (R12198, EC 3.1.1.-). Catalysed by lipid A 3-O-deacylase: FX982_00788.
Undecaprenyl phosphate alpha-L-Ara4N + Lipid IVB => Lipid IIB. Undecaprenyl phosphate alpha-L-Ara4N + Lipid IVB <=> Lipid IIB + di-trans,poly-cis-Undecaprenyl phosphate (R12207, EC 2.4.2.43). Catalysed by 4-amino-4-deoxy-L-arabinose transferase: FX982_03610.
2,3,2'3'-Tetrakis(3-hydroxytetradecanoyl)-D-glucosaminyl-1,6-beta-D-glucosamine 1,4'-bisphosphate => Deacyl-lipid IVA. 2,3,2'3'-Tetrakis(3-hydroxytetradecanoyl)-D-glucosaminyl-1,6-beta-D-glucosamine 1,4'-bisphosphate + H2O <=> Deacyl-lipid IVA + (R)-3-Hydroxymyristic acid (R12199, EC 3.1.1.-). Catalysed by lipid A 3-O-deacylase: FX982_00788.
Undecaprenyl phosphate alpha-L-Ara4N + KDO2-lipid A => alpha-Kdo-(2->4)-alpha-Kdo-(2->6)-[4-P-L-Ara4N]-lipid A. KDO2-lipid A + Undecaprenyl phosphate alpha-L-Ara4N <=> alpha-Kdo-(2->4)-alpha-Kdo-(2->6)-[4-P-L-Ara4N]-lipid A + di-trans,poly-cis-Undecaprenyl phosphate (R09781, EC 2.4.2.43). Catalysed by 4-amino-4-deoxy-L-arabinose transferase: FX982_03610.
KDO2-lipid A => KDO2-lipid A 1-(2-aminoethyl diphosphate). Phosphatidylethanolamine + KDO2-lipid A <=> Diacylglycerol + KDO2-lipid A 1-(2-aminoethyl diphosphate) (R11555, EC 2.7.8.43). Catalysed by lipid A ethanolaminephosphotransferase: FX982_02665, FX982_04549.
KDO2-lipid A 1-(2-aminoethyl diphosphate) => KDO2-lipid A 1,4'-bis(2-aminoethyl diphosphate). Phosphatidylethanolamine + KDO2-lipid A 1-(2-aminoethyl diphosphate) <=> Diacylglycerol + KDO2-lipid A 1,4'-bis(2-aminoethyl diphosphate) (R11557, EC 2.7.8.43). Catalysed by lipid A ethanolaminephosphotransferase: FX982_02665, FX982_04549.
KDO2-lipid A => (S)-2-Hydroxymyristate-modified lipid A. KDO2-lipid A + 2-Oxoglutarate + Oxygen <=> (S)-2-Hydroxymyristate-modified lipid A + Succinate + CO2 (R12210, EC 1.14.11.-). Catalysed by beta-hydroxylase: FX982_02690.
Octadecanoyl-[acyl-carrier protein] + H. pylori KDO2-lipid IVA <=> Stearoyl-KDO2-lipid IVA + Acyl-carrier protein (R12193, EC 2.3.1.-). Catalysed by Kdo2-lipid IVA lauroyltransferase/acyltransferase: FX982_01480, FX982_02730.
3-Deoxy-D-manno-octulosonyl-lipid IV(A) + CMP-3-deoxy-D-manno-octulosonate <=> Di[3-deoxy-D-manno-octulosonyl]-lipid IV(A) + CMP (R06285, EC 2.4.99.13). Catalysed by 3-deoxy-D-manno-octulosonic-acid transferase: FX982_01990.

Other genes on the map:
FX982_01968: Lipopolysaccharide heptosyltransferase 1 [K02841; EC 2.4.99.23]
FX982_01967: ADP-heptose--LPS heptosyltransferase 2 [K02843; EC 2.4.99.24]
FX982_01970: Lipopolysaccharide core heptose(I) kinase RfaP [K02848; EC 2.7.1.235]
FX982_04410: Phosphoethanolamine transferase EptC [K19353; EC 2.7.8.-]
FX982_01969: Lipopolysaccharide core biosynthesis protein RfaG [K02844; EC 2.4.1.-]
